Glutathione biosynthesis in Achromobacter spanius

Class: Sulfur metabolism. Proteins placed by automatic annotation (unreviewed entries).

Sub-pathway: glutathione from L-cysteine and L-glutamate
Step 1 of 2: glutamate--cysteine ligase (EC 6.3.2.2). Genes: gshA (CLM73_02345, A0A2S0I1Z7)
  L-cysteine + L-glutamate + ATP = gamma-L-glutamyl-L-cysteine + ADP + phosphate + H(+) [RHEA:13285]
Step 2 of 2: glutathione synthase (EC 6.3.2.3). Genes: gshB (CLM73_09530, A0A2S0I5M5)
  gamma-L-glutamyl-L-cysteine + glycine + ATP = glutathione + ADP + phosphate + H(+) [RHEA:13557]
